# Protein biosynthesis > organelle machinery > plastidial ribosome biogenesis > small ribosomal subunit proteome > component uS3c

Organism: Marchantia polymorpha
Source: MapMan bin assignment (MapMan store resource 538)

Genes assigned to this bin (1):
- yp_009479655.1

Identifier: 17.6.2.3.3
Parent bin: Protein biosynthesis > organelle machinery > plastidial ribosome biogenesis > small ribosomal subunit proteome
